MapMan bin: Nutrient uptake > metal homeostasis > iron > iron storage > non-haem ferritin
Species: Sorghum bicolor
Database: MapMan bin assignment (PLAZA 5.0)
Identifier: 25.4.2.4.1
Parent bin: Nutrient uptake > metal homeostasis > iron > iron storage

Genes assigned to this bin (2):
- LOC110435665 (ferritin-1, chloroplastic-like)
- LOC110437661 (ferritin-1, chloroplastic)
